Organism: Syncephalastrum racemosum. Proteins placed by automatic annotation (unreviewed entries).

Sub-pathway: L-ornithine and urea from L-arginine
Step 1 of 1: arginase (EC 3.5.3.1). Genes: BCR43DRAFT_490815 (A0A1X2HGP6), BCR43DRAFT_485111 (A0A1X2HLZ1)
  L-arginine + H2O = urea + L-ornithine [RHEA:20569]

Pathway: urea cycle (nitrogen metabolism) in Syncephalastrum racemosum.
